Protein glycosylation in Smittium culicis

Class: Protein modification. Proteins placed by automatic annotation (unreviewed entries).

Member: UDP-N-acetylglucosamine--dolichyl-phosphate N-acetylglucosaminephosphotransferase (EC 2.7.8.15). Genes: AYI69_g3801 (A0A1R1YJ89)
  a di-trans,poly-cis-dolichyl phosphate + UDP-N-acetyl-alpha-D-glucosamine = an N-acetyl-alpha-D-glucosaminyl-diphospho-di-trans,poly-cis-dolichol + UMP [RHEA:13289]
Member: dolichyl-phosphate-mannose--protein mannosyltransferase (EC 2.4.1.109). Genes: AYI70_g10670 (A0A1R1X5I5), AYI69_g9384 (A0A1R1XD24), AYI69_g8515 (A0A1R1XJ11), AYI70_g6892 (A0A1R1XMZ1), AYI70_g5402 (A0A1R1XUR3), AYI70_g5326 (A0A1R1XV55), AYI69_g4774 (A0A1R1YAX5), AYI70_g937 (A0A1R1YER7), AYI69_g2479 (A0A1R1YMA1)
  a di-trans,poly-cis-dolichyl beta-D-mannosyl phosphate + L-seryl-[protein] = 3-O-(alpha-D-mannosyl)-L-seryl-[protein] + a di-trans,poly-cis-dolichyl phosphate + H(+) [RHEA:17377]
  a di-trans,poly-cis-dolichyl beta-D-mannosyl phosphate + L-threonyl-[protein] = 3-O-(alpha-D-mannosyl)-L-threonyl-[protein] + a di-trans,poly-cis-dolichyl phosphate + H(+) [RHEA:53396]
Member: dolichyl-phosphate beta-D-mannosyltransferase (EC 2.4.1.83). Genes: AYI70_g10357 (A0A1R1X6Z5), AYI69_g6546 (A0A1R1XYP1)
  a di-trans,poly-cis-dolichyl phosphate + GDP-alpha-D-mannose = a di-trans,poly-cis-dolichyl beta-D-mannosyl phosphate + GDP [RHEA:21184]
Member: dolichyl-diphosphooligosaccharide--protein glycotransferase (EC 2.4.99.18). Genes: AYI70_g2899 (A0A1R1Y6F9)
  a di-trans,poly-cis-dolichyl diphosphooligosaccharide + L-asparaginyl-[protein] = N(4)-(oligosaccharide-(1->4)-N-acetyl-beta-D-glucosaminyl-(1->4)-N-acetyl-beta-D-glucosaminyl)-L-asparaginyl-[protein] + a di-trans,poly-cis-dolichyl diphosphate + H(+) [RHEA:22980]
Member: GDP-Man:Man1GlcNAc2-PP-dolichol alpha-1,3-mannosyltransferase (EC 2.4.1.132); GDP-Man:Man2GlcNAc2-PP-dolichol alpha-1,6-mannosyltransferase (EC 2.4.1.257). Genes: AYI69_g9123 (A0A1R1XER8), AYI70_g2453 (A0A1R1Y8B7)
  a beta-D-Man-(1->4)-beta-D-GlcNAc-(1->4)-alpha-D-GlcNAc-diphospho-di-trans,poly-cis-dolichol + GDP-alpha-D-mannose = an alpha-D-Man-(1->3)-beta-D-Man-(1->4)-beta-D-GlcNAc-(1->4)-alpha-D-GlcNAc-diphospho-di-trans,poly-cis-dolichol + GDP + H(+) [RHEA:29515]
  an alpha-D-Man-(1->3)-beta-D-Man-(1->4)-beta-D-GlcNAc-(1->4)-alpha-D-GlcNAc-diphospho-di-trans,poly-cis-dolichol + GDP-alpha-D-mannose = an alpha-D-Man-(1->3)-[alpha-D-Man-(1->6)]-beta-D-Man-(1->4)-beta-D-GlcNAc-(1->4)-alpha-D-GlcNAc-diphospho-di-trans,poly-cis-dolichol + GDP + H(+) [RHEA:29519]
Member: GDP-Man:Man2GlcNAc2-PP-dolichol alpha-1,6-mannosyltransferase (EC 2.4.1.257); GDP-Man:Man1GlcNAc2-PP-dolichol alpha-1,3-mannosyltransferase (EC 2.4.1.132). Genes: AYI69_g5255 (A0A1R1Y7F6)
  an alpha-D-Man-(1->3)-beta-D-Man-(1->4)-beta-D-GlcNAc-(1->4)-alpha-D-GlcNAc-diphospho-di-trans,poly-cis-dolichol + GDP-alpha-D-mannose = an alpha-D-Man-(1->3)-[alpha-D-Man-(1->6)]-beta-D-Man-(1->4)-beta-D-GlcNAc-(1->4)-alpha-D-GlcNAc-diphospho-di-trans,poly-cis-dolichol + GDP + H(+) [RHEA:29519]
  a beta-D-Man-(1->4)-beta-D-GlcNAc-(1->4)-alpha-D-GlcNAc-diphospho-di-trans,poly-cis-dolichol + GDP-alpha-D-mannose = an alpha-D-Man-(1->3)-beta-D-Man-(1->4)-beta-D-GlcNAc-(1->4)-alpha-D-GlcNAc-diphospho-di-trans,poly-cis-dolichol + GDP + H(+) [RHEA:29515]
Member: GDP-Man:Man3GlcNAc2-PP-dolichol alpha-1,2-mannosyltransferase (EC 2.4.1.131). Genes: AYI70_g10673 (A0A1R1X5I6), AYI69_g2263 (A0A1R1YN10)
  an alpha-D-Man-(1->3)-[alpha-D-Man-(1->6)]-beta-D-Man-(1->4)-beta-D-GlcNAc-(1->4)-alpha-D-GlcNAc-diphospho-di-trans,poly-cis-dolichol + 2 GDP-alpha-D-mannose = an alpha-D-Man-(1->2)-alpha-D-Man-(1->2)-alpha-D-Man-(1->3)-[alpha-D-Man-(1->6)]-beta-D-Man-(1->4)-beta-D-GlcNAc-(1->4)-alpha-D-GlcNAc-diphospho-di-trans,poly-cis-dolichol + 2 GDP + 2 H(+) [RHEA:29523]
Member: dolichyl-phosphate-mannose--protein mannosyltransferase (EC 2.4.1.109). Genes: AYI70_g10381 (A0A1R1X2A2), AYI69_g10747 (A0A1R1X3S2), AYI69_g9336 (A0A1R1XDE0), AYI70_g6987 (A0A1R1XMK0), AYI69_g6678 (A0A1R1XX98), AYI69_g6107 (A0A1R1Y1K4), AYI69_g5707 (A0A1R1Y419), AYI70_g3070 (A0A1R1Y5S5), AYI69_g3052 (A0A1R1YKS8)
  a di-trans,poly-cis-dolichyl beta-D-mannosyl phosphate + L-threonyl-[protein] = 3-O-(alpha-D-mannosyl)-L-threonyl-[protein] + a di-trans,poly-cis-dolichyl phosphate + H(+) [RHEA:53396]
  a di-trans,poly-cis-dolichyl beta-D-mannosyl phosphate + L-seryl-[protein] = 3-O-(alpha-D-mannosyl)-L-seryl-[protein] + a di-trans,poly-cis-dolichyl phosphate + H(+) [RHEA:17377]
Other members. Genes: AYI70_g12151 (A0A1R1WYN0), AYI69_g10916 (A0A1R1X2H6), AYI69_g10206 (A0A1R1X7E1), AYI70_g10216 (A0A1R1X7J7), AYI70_g10205 (A0A1R1X7N4), AYI70_g8917 (A0A1R1XDR2), AYI69_g9198 (A0A1R1XEA2), AYI70_g8658 (A0A1R1XEW6), AYI69_g8851 (A0A1R1XGM8), AYI70_g2892 (A0A1R1XK36), AYI69_g8159 (A0A1R1XLL5), AYI70_g4852 (A0A1R1XP01), AYI69_g7834 (A0A1R1XP91), AYI70_g6346 (A0A1R1XQD9), AYI70_g6247 (A0A1R1XQS8), AYI70_g6224 (A0A1R1XQW6), AYI69_g7067 (A0A1R1XUR6), AYI69_g6948 (A0A1R1XVE4), AYI69_g6699 (A0A1R1XX64), AYI70_g4767 (A0A1R1XXV6), AYI69_g6232 (A0A1R1Y0J0), AYI70_g2799 (A0A1R1Y6H5), AYI70_g2529 (A0A1R1Y7Y7), AYI70_g1747 (A0A1R1YC16), AYI69_g4355 (A0A1R1YEG5), AYI69_g4144 (A0A1R1YG32), AYI69_g4032 (A0A1R1YHC0), AYI69_g1568 (A0A1R1YQ30), AYI69_g1168 (A0A1R1YRD0)
